Photosynthesis > photophosphorylation > ATP synthase complex > membrane CF0 subcomplex
Chlamydomonas reinhardtii, MapMan bin assignment (PLAZA 5.0)

Identifier: 1.1.9.1
Parent bin: Photosynthesis > photophosphorylation > ATP synthase complex
Child terms with annotated genes: Photosynthesis > photophosphorylation > ATP synthase complex > membrane CF0 subcomplex > subunit b_ (1)

Photosynthesis > photophosphorylation > ATP synthase complex > membrane CF0 subcomplex > subunit b_ (1):
- CHLRE_11g481450v5 (uncharacterized protein)
